Heme A biosynthesis in Martelella endophytica

Class: Porphyrin-containing compound metabolism. Proteins placed by automatic annotation (unreviewed entries).

Sub-pathway: heme A from heme O
Step 1 of 1: heme a synthase (EC 1.17.99.9). Genes: ctaA (TM49_14725, A0A0D5LTE4)
  Fe(II)-heme o + 2 A + H2O = Fe(II)-heme a + 2 AH2 [RHEA:63388]
